One subsystem of EMBL GEMs Thiomicrorhabdus arctica DSM 13458, a genome-scale metabolic model of Thiomicrorhabdus arctica DSM 13458: 5 reactions and 7 genes.
The model file names no subsystems; reactions are grouped by the subsystem or pathway that their identifiers have in BiGG, VMH, KEGG or MetaCyc, so a group may be only a fragment of its pathway.

- Glycolate + O2 -> Glyoxylate + Hydrogen peroxide in the cytosol. Glycolate oxidase (EC 1.1.3.15), encoded by WP_019555830.1 or (WP_019557776.1 and WP_019557777.1 and WP_019557778.1).
- Glyoxylate + H2O + NAD+ -> 2 H+ + NADH + Oxalate in the cytosol. Glyoxylate oxidase, encoded by WP_019557014.1.
- Glyoxylate + H2O + O2 -> H+ + Hydrogen peroxide + Oxalate in the cytosol. Glyoxylate dehydrogenase (EC 1.2.3.5), encoded by WP_019555710.1.
- Glyoxylate + L-Serine <-> Glycine + Hydroxypyruvate in the cytosol. Serine-glyoxilate aminotransferase (EC 2.6.1.45), no gene assigned.
- Glycine + H2O + O2 -> Glyoxylate + Hydrogen peroxide + Ammonium in the cytosol. Glycine oxidase (EC 1.4.3.19, 1.4.3.3), encoded by WP_019557325.1.

Subsystem: Glyoxylate and dicarboxylate metabolism